Terpenoid backbone biosynthesis in Clostridium sartagoforme AAU1
Subsystem of AGORA2 Clostridium sartagoforme AAU1, a genome-scale metabolic model of Clostridium sartagoforme AAU1, version 2.01. It holds 14 reactions and 9 genes.

reaction | equation | compartment | EC | gene rule | PMID
1-deoxy-D-xylulose 5-phosphate synthase | Glyceraldehyde 3-phosphate + H+ + Pyruvate => CO2 + 1-deoxy-D-xylulose 5-phosphate | cytosol | 4.1.3.37 | 1202534.3.3409.peg | -
1-deoxy-D-xylulose reductoisomerase, reversible | 1-deoxy-D-xylulose 5-phosphate + H+ + NADPH <=> 2-C-methyl-D-erythritol 4-phosphate + NADP+ | cytosol | 1.1.1.267 | g.31085.CDS.0 | -
2-C-methyl-D-erythritol 4-phosphate cytidylyltransferase | 2-C-methyl-D-erythritol 4-phosphate + CTP + H+ => 4-(cytidine 5-diphospho)-2-C-methyl-D-erythritol + Diphosphate | cytosol | 2.7.7.60 | g.31085.CDS.905 | -
4-(cytidine 5-diphospho)-2-C-methyl-D-erythritol kinase | 4-(cytidine 5-diphospho)-2-C-methyl-D-erythritol + ATP => 2-phospho-4-(cytidine 5-diphospho)-2-C-methyl-D-erythritol + ADP + H+ | cytosol | 2.7.1.148 | g.31085.CDS.3263 | -
2-C-methyl-D-erythritol 2,4-cyclodiphosphate synthase | 2-phospho-4-(cytidine 5-diphospho)-2-C-methyl-D-erythritol => 2-C-methyl-D-erythritol 2,4-cyclodiphosphate + CMP | cytosol | 4.6.1.12 | g.31085.CDS.572 | -
2C-methyl-D-erythritol 2,4 cyclodiphosphate dehydratase | 2-C-methyl-D-erythritol 2,4-cyclodiphosphate + NADH => 1-hydroxy-2-methyl-2-(E)-butenyl 4-diphosphate + H2O + NAD+ | cytosol | 1.17.7.1 | g.31085.CDS.321 | -
1-hydroxy-2-methyl-2-(E)-butenyl 4-diphosphate reductase (dmpp) | 1-hydroxy-2-methyl-2-(E)-butenyl 4-diphosphate + H+ + NADH => Dimethylallyl diphosphate + H2O + NAD+ | cytosol | 1.17.1.2 | g.31085.CDS.2104 | -
4-hydroxy-3-methylbut-2-enyl diphosphate reductase (NADP), reversible | 1-hydroxy-2-methyl-2-(E)-butenyl 4-diphosphate + H+ + NADPH <=> Dimethylallyl diphosphate + H2O + NADP+ | cytosol | 1.17.1.2 | g.31085.CDS.2104 | -
1-hydroxy-2-methyl-2-(E)-butenyl 4-diphosphate reductase (ipdp) | 1-hydroxy-2-methyl-2-(E)-butenyl 4-diphosphate + H+ + NADH => H2O + Isopentenyl diphosphate + NAD+ | cytosol | 1.17.1.2 | g.31085.CDS.2104 | -
geranylgeranyltranstransferase | 2-trans,6-trans,10-trans-geranylgeranyl diphosphate(3-) + Isopentenyl diphosphate => all-trans-Pentaprenyl diphosphate + Diphosphate | cytosol | 2.5.1.81 | g.31085.CDS.3247 or g.31085.CDS.3891 | -
trans-pentaprenyltranstransferase | Isopentenyl diphosphate + all-trans-Pentaprenyl diphosphate => all-trans-Hexaprenyl diphosphate + Diphosphate | cytosol | 2.5.1.90 | g.31085.CDS.3247 or g.31085.CDS.3891 | -
trans-hexaprenyltranstransferase | all-trans-Hexaprenyl diphosphate + Isopentenyl diphosphate => all-trans-Heptaprenyl diphosphate + Diphosphate | cytosol | 2.5.1.30 | g.31085.CDS.3891 and g.31085.CDS.3247 | -
all-trans-Heptaprenyltransferase | all-trans-Heptaprenyl diphosphate + Isopentenyl diphosphate => all-trans-Octaprenyl diphosphate + Diphosphate | cytosol | 2.5.1.90 | - | -
isopentenyl-diphosphateNAD(P)+ oxidoreductase | 1-hydroxy-2-methyl-2-(E)-butenyl 4-diphosphate + H+ + NADPH => H2O + Isopentenyl diphosphate + NADP+ | cytosol | 1.17.1.2 | g.31085.CDS.2104 | -